Type II secretion/Type IV pili in Longicatena caecimuris 3BBH23

Genome GCF_018406465.1 (Erysipelotrichia); 7 of 27 orthologous groups present.

- GspE, Type II secretion system/type IV pilus assembly ATPase GspE/PulE/PilB (COG2804): KJS44_RS07355 (WP_008688449.1, 329 aa), KJS44_RS08350 (WP_008687984.1, 557 aa)
- GspF, Type II secretion system/type IV pilus membrane platform protein GspF/PulF/PilC (COG1459): KJS44_RS07350 (WP_008688451.1, 308 aa), KJS44_RS07385 (WP_008688439.1, 342 aa), KJS44_RS08385 (WP_008687976.1, 397 aa)
- GspL, Type II secretion system/type IV pilus alignment protein GspL/PulL/PilM (COG4972): KJS44_RS08380 (WP_008687977.1, 303 aa)
- GspO, Type II secretion system/type IV prepilin peptidase GspO/PulO/PilD (COG1989): KJS44_RS08390 (WP_008687975.1, 256 aa)
- GspO, Type II secretion system/type IV prepilin peptidase GspO/PulO/PilD (COG2165): KJS44_RS07330 (WP_008688457.1, 130 aa), KJS44_RS07340 (WP_008688455.1, 127 aa), KJS44_RS08360 (WP_008687981.1, 322 aa), KJS44_RS08395 (WP_081484681.1, 135 aa), KJS44_RS13835 (WP_008690422.1, 278 aa)
- PulJ, Type II secretion system protein PulJ/XcpW (COG4795): KJS44_RS08355 (WP_008687983.1, 489 aa)
- PilT, Type IV pilus retraction ATPase PilT/PilU (COG2805): KJS44_RS07360 (WP_008688447.1, 351 aa), KJS44_RS08345 (WP_008687985.1, 352 aa)
Not found in this genome: EpsS (COG6003), FimT (COG4970), GspC (COG3031), GspD (COG1450), GspM (COG3166), GspN (COG6001), GspS (COG6002), ComE (COG4796), PilO (COG3167), FimV (COG3170), PilA (COG4969), PilE (COG4968), PilF (COG3063), PilJ (COG6004), PilV (COG4967), PilW (COG4966), PilX (COG4726), PilY1 (COG3419), PilX2 (COG6006), PilY2 (COG6005)
